# Carbohydrate metabolism > mannose metabolism > phosphomannose isomerase (PMI)

Organism: Ananas comosus
Source: MapMan bin assignment (PLAZA 5.0)

Genes assigned to this bin (1):
- Aco028994

Identifier: 3.6.1
Parent bin: Carbohydrate metabolism > mannose metabolism
